superpathway of L-asparagine biosynthesis

Organism: Cajanus Cajan
Source: PigeonpeaCyc enzyme list, placed on PMN pathways by enzyme name (computationally predicted pathway/genome database)
The source copy stores no step order; order and directions below are inferred from shared metabolites.

Identifier: PWY0-1325
Pathway class: L-asparagine Biosynthesis
Sub-pathways: L-asparagine biosynthesis II; L-asparagine biosynthesis I
Evidence in the reference record: computational

Summary (from the reference record of this pathway):
L-asparagine is synthesized in Escherichia coli from L-aspartate by either of two reactions, utilizing either L-glutamine or ammonia as the amino group donor. Both reactions are ATP driven and yield AMP and pyrophosphate.

The first reaction is catalyzed only by asparagine synthetase B, while the second reaction is catalyzed by both asparagine synthetase A and asparagine synthetase B,

Null mutations in both encoding genes, asnA and asnB, result in asparagine auxotrophy, as does a null mutation only in asnB under conditions of ammonia-limited growth. A null mutation only in asnA has no observable phenotype.

The only known role of asparagine in the metabolism of Escherichia coli is as a constituent of protein.

Review: Reitzer, L. (2004) "Biosynthesis of Glutamate, Aspartate, Asparagine, L-Alanine, and D-Alanine." EcoSal 3.6.1.3 [ECOSAL].

Reaction steps:
[L-asparagine biosynthesis II]
1. ATP + L-aspartate + ammonium => diphosphate + AMP + L-asparagine + H+ (EC 6.3.1.1; ASNSYNA-RXN)
   enzyme: asparagine synthetase, encoded by CAJAN_19428.1, CAJAN_20172.1, CAJAN_44248.1, CAJAN_33561.1
[L-asparagine biosynthesis I]
2. ATP + L-aspartate + L-glutamine + H2O => AMP + diphosphate + L-asparagine + L-glutamate + H+ (EC 6.3.5.4; ASNSYNB-RXN)
   enzyme: L-aspartate:L-glutamine amido-ligase (AMP-forming), encoded by CAJAN_19428.1, CAJAN_20172.1, CAJAN_44248.1, CAJAN_33561.1

Genes (4): CAJAN_19428.1, CAJAN_20172.1, CAJAN_44248.1, CAJAN_33561.1
